Glycolysis in Mobiluncus porci

Class: Carbohydrate degradation. Proteins placed by automatic annotation (unreviewed entries).

Sub-pathway: D-glyceraldehyde 3-phosphate and glycerone phosphate from D-glucose
Step 2 of 4: glucose-6-phosphate isomerase (EC 5.3.1.9). Genes: pgi (FYJ63_04820, A0A7K0K239)
  alpha-D-glucose 6-phosphate = beta-D-fructose 6-phosphate [RHEA:11816]
Step 3 of 4: diphosphate--fructose-6-phosphate 1-phosphotransferase (EC 2.7.1.90). Genes: pfp (FYJ63_00700, A0A7K0JZY9)
  beta-D-fructose 6-phosphate + diphosphate = beta-D-fructose 1,6-bisphosphate + phosphate + H(+) [RHEA:13613]
Step 3 of 4: 6-phosphofructokinase (EC 2.7.1.11). Genes: FYJ63_04825 (A0A7K0K2B2), pfkA (FYJ63_07605, A0A7K0K3U3)
  beta-D-fructose 6-phosphate + ATP = beta-D-fructose 1,6-bisphosphate + ADP + H(+) [RHEA:16109]
Step 4 of 4: fructose-bisphosphate aldolase (EC 4.1.2.13). Genes: fbaA (FYJ63_05430, A0A7K0K2N7)
  beta-D-fructose 1,6-bisphosphate = D-glyceraldehyde 3-phosphate + dihydroxyacetone phosphate [RHEA:14729]

Sub-pathway: D-glyceraldehyde 3-phosphate from glycerone phosphate
Step 1 of 1: triose-phosphate isomerase (EC 5.3.1.1). Genes: tpiA (FYJ63_10385, A0A7K0K5A4)
  D-glyceraldehyde 3-phosphate = dihydroxyacetone phosphate [RHEA:18585]

Sub-pathway: pyruvate from D-glyceraldehyde 3-phosphate
Step 2 of 5: phosphoglycerate kinase (EC 2.7.2.3). Genes: pgk (FYJ63_10380, A0A7K0K570)
  (2R)-3-phosphoglycerate + ATP = (2R)-3-phospho-glyceroyl phosphate + ADP [RHEA:14801]
Step 3 of 5: phosphoglycerate mutase (2,3-diphosphoglycerate-dependent) (EC 5.4.2.11); phosphoglycerate mutase (2,3-diphosphoglycerate-independent) (EC 5.4.2.12). Genes: gpmA (FYJ63_06960, A0A7K0K3H0)
  (2R)-2-phosphoglycerate = (2R)-3-phosphoglycerate [RHEA:15901]
Step 4 of 5: phosphopyruvate hydratase (EC 4.2.1.11). Genes: eno (FYJ63_09250, A0A7K0K5U8)
  (2R)-2-phosphoglycerate = phosphoenolpyruvate + H2O [RHEA:10164]
Step 5 of 5: pyruvate kinase (EC 2.7.1.40). Genes: pyk (FYJ63_10465, A0A7K0K6G9)
  pyruvate + ATP = phosphoenolpyruvate + ADP + H(+) [RHEA:18157]
